Organism: Dictyoglomus thermophilum H-6-12 ATCC 35947, genome GCF_000020965.1 (Other_Bacteria); 15 of 20 orthologous groups of one pathway present.

- PurF, Glutamine phosphoribosylpyrophosphate amidotransferase (COG0034; EC 2.4.2.14): DICTH_RS06335 (WP_012548168.1, 461 aa)
- PurD, Phosphoribosylamine-glycine ligase (COG0151; EC 6.3.4.13): DICTH_RS06320 (WP_012547070.1, 413 aa)
- PurN, Folate-dependent phosphoribosylglycinamide formyltransferase (COG0299; EC 2.1.2.2): DICTH_RS06325 (WP_012548286.1, 205 aa)
- PurL1, Phosphoribosylformylglycinamidine (FGAM) synthase, synthetase domain (COG0046; EC 6.3.5.3): DICTH_RS06340 (WP_012547310.1, 712 aa)
- PurL2, Phosphoribosylformylglycinamidine (FGAM) synthase, glutamine amidotransferase domain (COG0047; EC 6.3.5.3): DICTH_RS06345 (WP_236608254.1, 220 aa)
- PurS, Phosphoribosylformylglycinamidine (FGAM) synthase, PurS subunit (COG1828; EC 6.3.5.3): DICTH_RS06350 (WP_012548165.1, 83 aa)
- PurM, Phosphoribosylaminoimidazole (AIR) synthetase (COG0150; EC 6.3.3.1): DICTH_RS06330 (WP_012547159.1, 361 aa), DICTH_RS09800 (WP_012546987.1, 62 aa), DICTH_RS09805 (WP_269087844.1, 127 aa), DICTH_RS09810 (WP_012547147.1, 153 aa)
- PurE, Phosphoribosylcarboxyaminoimidazole (NCAIR) mutase (COG0041; EC 5.4.99.18): DICTH_RS00015 (WP_012548339.1, 157 aa), DICTH_RS01575 (WP_012548348.1, 172 aa)
- PurC, Phosphoribosylaminoimidazole-succinocarboxamide (SAICAR) synthase (COG0152; EC 6.3.2.6): DICTH_RS00020 (WP_012547203.1, 338 aa)
- PurB, Adenylosuccinate lyase (COG0015; EC 4.3.2.2): DICTH_RS06355 (WP_012548700.1, 433 aa)
- PurH, Phosphoribosylaminoimidazolecarboxamide formyltransferase (AICAR transformylase) (COG0138; EC 2.1.2.3): DICTH_RS03300 (WP_012547078.1, 498 aa)
- PurA, Adenylosuccinate synthase (COG0104; EC 6.3.4.4): DICTH_RS03945 (WP_012547048.1, 432 aa)
- GuaB, IMP dehydrogenase/GMP reductase (COG0516; EC 1.1.1.205): DICTH_RS02780 (WP_012548198.1, 493 aa)
- GuaA1, GMP synthase, glutamine amidotransferase domain (COG0518; EC 6.3.5.2): DICTH_RS06920 (WP_012548379.1, 507 aa)
- GuaA2, GMP synthase, PP-ATPase domain/subunit (COG0519; EC 6.3.5.2): DICTH_RS06920 (WP_012548379.1, 507 aa)
Not found in this genome: PurT (COG0027), PurU (COG0788), PurK (COG0026), PurP (COG1759), PurO (COG3363)

Pathway or system: Purine biosynthesis.
